Organism: Candidatus Sumerlaea chitinivorans, genome GCA_003290465.1 (Other_Bacteria); 6 of 9 orthologous groups of one pathway present.

- NadB, Aspartate oxidase (COG0029; EC 1.4.3.16): BRCON_1752 (AXA36529.1, 518 aa)
- NadA, Quinolinate synthase (COG0379; EC 2.5.1.72): BRCON_0984 (AXA35761.1, 317 aa)
- NadC, Nicotinate-nucleotide pyrophosphorylase (COG0157; EC 2.4.2.19): BRCON_1172 (AXA35949.1, 298 aa)
- NadD, Nicotinate mononucleotide adenylyltransferase (COG1057; EC 2.7.7.18): BRCON_0598 (AXA35375.1, 197 aa)
- NadE, NAD+ synthase (COG0171; EC 6.3.1.5): BRCON_1257 (AXA36034.1, 571 aa)
- PncC, Nicotinamide mononucleotide deamidase (COG1546; EC 3.5.1.42): BRCON_2227 (AXA37004.1, 431 aa)
Not found in this genome: PncB (COG1488), NadR (COG1056), NadR3 (COG3172)

Pathway or system: NAD biosynthesis.
